A KEGG organism pathway
Organism: Microplitis demolitor (Eukaryotes > Animals > Insects > Hymenoptera)
Projected from a reference pathway through KEGG orthologs, so not all of it need apply to this organism.

[Interactions and regulation (reference wiring, genes placed by orthology)]
- babo activates Smox.
- ADP activates Lkb1.
- Lkb1 activates AMPKalpha/alc and foxo/106693307 [FOXO3] by phosphorylation.
- AMPKalpha/alc activates foxo/106693307 [FOXO3] by phosphorylation.
- AMP activates Lkb1.
- Med activates Smox.
- bsk activates foxo/106693307 [FOXO3] by phosphorylation.
- nmo inhibits foxo/106693307 [FOXO3] by phosphorylation.
- homer indirectly activates Pi3K92E/Pi3K21B.
- Pi3K92E/Pi3K21B activates Phosphatidylinositol-3,4,5-trisphosphate.
- Phosphatidylinositol-3,4,5-trisphosphate activates Pdk1.
- Pdk1 activates IKKbeta and Akt by phosphorylation.
- Akt activates IKKbeta by phosphorylation.
- Akt inhibits foxo/106693307 [FOXO3] by phosphorylation.
- IKKbeta inhibits foxo/106693307 [FOXO3] by phosphorylation.
- IKKbeta inhibits Pten.
- Pten inhibits Phosphatidylinositol-3,4,5-trisphosphate by dephosphorylation.
- chico activates Pi3K92E/Pi3K21B.
- 103578144 [P38] activates foxo/106693307 [FOXO3] by phosphorylation.
- Cdk2 inhibits foxo/106693307 [FOXO3] by phosphorylation.
- Art1 activates foxo/106693307 [FOXO3] by methylation.
- Usp7 inhibits foxo/106693307 [FOXO3].
- foxo/106693307 [FOXO3] induces expression of CycB3/106694057 [CCNB2], CycD, CycG, polo/SAK/103575550 [PLK2], BNIP3, Atg12, Atg8a, 103574273 [katE]/103576291 [katE]/103578479 [katE], Sod2, tefu, 103573974 [pckA] and 103578137 [FBXO25_32].
- Egfr activates drk.
- drk activates Sos.
- Sos activates Ras85D.
- Ras85D activates Raf.
- Raf activates Dsor1 by phosphorylation.
- Dsor1 activates rl by phosphorylation.
- rl inhibits foxo/106693307 [FOXO3] by phosphorylation.

[Genes]
- babo (103576842): TGF-beta receptor type-1 isoform X1 [K04674; EC 2.7.11.30]
- Med (103571057): mothers against decapentaplegic homolog 4 isoform X1 [K04501]
- Smox (103579049): mothers against decapentaplegic homolog 3 [K23605]
- Lkb1 (103571945): serine/threonine-protein kinase STK11 isoform X1 [K07298; EC 2.7.11.1]
- AMPKalpha (103568888): 5'-AMP-activated protein kinase catalytic subunit alpha-2 [K07198; EC 2.7.11.31]
- alc (103571613): 5'-AMP-activated protein kinase subunit beta-1 [K07199]
- nmo (103579781): serine/threonine-protein kinase NLK [K04468; EC 2.7.11.24]
- Skp2 (103571238): S-phase kinase-associated protein 2 isoform X1 [K03875]
- 103569654: CREB-binding protein [K04498; EC 2.3.1.48]
- Sirt1 (103575980): NAD-dependent histone deacetylase Sir2 [K11411; EC 2.3.1.286]
- Usp7 (103576238): ubiquitin carboxyl-terminal hydrolase 7 isoform X2 [K11838; EC 3.4.19.12]
- bsk (103571069): stress-activated protein kinase JNK [K04440; EC 2.7.11.24]
- 103569964: LIRP [K04526]
- chico (103578429): serine-rich adhesin for platelets [K16172]
- Pi3K92E (103576066): phosphatidylinositol 4,5-bisphosphate 3-kinase catalytic subunit delta isoform [K00922; EC 2.7.1.153]
- Pi3K21B (103580680): uncharacterized protein LOC103580680 isoform X1 [K02649]
- Pdk1 (103579399): 3-phosphoinositide-dependent protein kinase 1 [K06276; EC 2.7.11.1]
- IKKbeta (103578013): inhibitor of nuclear factor kappa-B kinase subunit alpha isoform X1 [K04467; EC 2.7.11.10]
- Pten (103571159): phosphatidylinositol 3,4,5-trisphosphate 3-phosphatase and dual-specificity protein phosphatase PTEN isoform X1 [K01110; EC 3.1.3.16, 3.1.3.48, 3.1.3.67]
- Akt (103579801): RAC-gamma serine/threonine-protein kinase isoform X2 [K04456; EC 2.7.11.1]
- foxo (103576110): forkhead box protein O [K09408]
- 106693307: forkhead box protein O-like [K09408]
- homer (103569131): homer protein homolog 2 [K15010]
- Egfr (103576901): epidermal growth factor receptor isoform X1 [K04361; EC 2.7.10.1]
- drk (103569461): protein enhancer of sevenless 2B [K04364]
- Sos (103577406): protein son of sevenless [K03099]
- Ras85D (103574934): ras-like protein 1 [K07827]
- Raf (103572940): raf homolog serine/threonine-protein kinase phl [K04365; EC 2.7.11.1]
- Dsor1 (103575004): dual specificity mitogen-activated protein kinase kinase dSOR1 [K04368; EC 2.7.12.2]
- rl (103578018): mitogen-activated protein kinase 1 [K04371; EC 2.7.11.24]
- 103578144: mitogen-activated protein kinase 14B-like isoform X1 [K04441; EC 2.7.11.24]
- Cdk2 (103570423): cyclin-dependent kinase 2 [K02206; EC 2.7.11.22]
- Art1 (103578859): protein arginine N-methyltransferase 1 isoform X1 [K11434; EC 2.1.1.319]
- 103572182: fork head domain transcription factor slp1-like [K09385]
- 106694057: G2/mitotic-specific cyclin-B [K21770]
- CycB3 (103571598): G2/mitotic-specific cyclin-B3 [K21771]
- CycD (103571676): G1/S-specific cyclin-D2 [K10151]
- CycG (103576442): cyclin-G1 [K10146]
- polo (103575130): serine/threonine-protein kinase polo [K06631; EC 2.7.11.21]
- 103575550: serine/threonine-protein kinase PLK3 [K08861; EC 2.7.11.21]
- SAK (103572052): serine/threonine-protein kinase PLK4 [K08863; EC 2.7.11.21]
- BNIP3 (103570481): BCL2/adenovirus E1B 19 kDa protein-interacting protein 3 [K15464]
- Atg12 (103577235): autophagy protein 12-like [K08336]
- Atg8a (103578610): gamma-aminobutyric acid receptor-associated protein [K08341]
- 103574273: uncharacterized protein LOC103574273 [K03781; EC 1.11.1.6]
- 103576291: catalase [K03781; EC 1.11.1.6]
- 103578479: catalase-like [K03781; EC 1.11.1.6]
- Sod2 (103580214): superoxide dismutase [Mn], mitochondrial [K04564; EC 1.15.1.1]
- tefu (103579701): serine-protein kinase ATM [K04728; EC 2.7.11.1]
- 103573974: phosphoenolpyruvate carboxykinase [GTP] isoform X1 [K01596; EC 4.1.1.32]
- 103578137: F-box only protein 25 [K10305]

The pathway described above: FoxO signaling pathway - Microplitis demolitor
KEGG pathway mdl04068
Class: Environmental Information Processing > Signal transduction
